Butanoate metabolism - Citrus x clementina (clementine)
KEGG pathway cic00650
Organism: Citrus x clementina (clementine) (Eukaryotes > Plants > Eudicots > Rue family)
The steps and any description are KEGG's general ones. This genome's genes are matched to them by orthology.
Class: Metabolism > Carbohydrate metabolism

## GABA (gamma-Aminobutyrate) shunt (module M00027, complete in this genome)
(1) L-Glutamate => 4-Aminobutanoate. L-Glutamate <=> 4-Aminobutanoate + CO2 (R00261, EC 4.1.1.15). Catalysed by glutamate decarboxylase: CICLE_v10015017mg, CICLE_v10019831mg.
(2) 4-Aminobutanoate <=> Succinate semialdehyde. 4-Aminobutanoate + Pyruvate <=> Succinate semialdehyde + L-Alanine (R10178, EC 2.6.1.96). Catalysed by 4-aminobutyrate---pyruvate transaminase: CICLE_v10011509mg.
(3) Succinate semialdehyde => Succinate. Succinate semialdehyde + NAD+ + H2O <=> Succinate + NADH + H+ (R00713, EC 1.2.1.24). Catalysed by succinate-semialdehyde dehydrogenase, mitochondrial: CICLE_v10004713mg.

## Ketone body biosynthesis, acetyl-CoA => acetoacetate/3-hydroxybutyrate/acetone (module M00088, partly present)
(1) Acetyl-CoA <=> Acetoacetyl-CoA. 2 Acetyl-CoA <=> CoA + Acetoacetyl-CoA (R00238, EC 2.3.1.9). Catalysed by acetyl-CoA C-acetyltransferase: CICLE_v10015403mg, CICLE_v10015452mg.
(2) Acetoacetyl-CoA + Acetyl-CoA => (S)-3-Hydroxy-3-methylglutaryl-CoA. (S)-3-Hydroxy-3-methylglutaryl-CoA + CoA <=> Acetyl-CoA + H2O + Acetoacetyl-CoA (R01978, EC 2.3.3.10). Catalysed by hydroxymethylglutaryl-CoA synthase: CICLE_v10005099mg, CICLE_v10020042mg.
(3) (S)-3-Hydroxy-3-methylglutaryl-CoA => Acetoacetate + Acetyl-CoA. (S)-3-Hydroxy-3-methylglutaryl-CoA <=> Acetyl-CoA + Acetoacetate (R01360, EC 4.1.3.4). Catalysed by hydroxymethylglutaryl-CoA lyase: CICLE_v10005026mg, CICLE_v10011898mg.
(4) Acetoacetate <=> (R)-3-Hydroxybutanoate. Reaction R01361. No gene is listed for this step.
(5) From the product of step 3: Acetoacetate => Acetone. Reaction R01366. No gene is listed for this step.

## Further reactions
* Pyruvate => (S)-2-Acetolactate. (S)-2-Acetolactate + CO2 <=> 2 Pyruvate (R00226, EC 2.2.1.6). Catalysed by acetolactate synthase I/II/III large subunit: CICLE_v10007130mg, CICLE_v10030907mg; acetolactate synthase I/III small subunit: CICLE_v10015040mg, CICLE_v10015044mg.
* Butanoic acid => Butanoyl-CoA. ATP + Butanoic acid + CoA <=> AMP + Diphosphate + Butanoyl-CoA (R01176, EC 6.2.1.2). Catalysed by acetate/butyrate---CoA ligase: CICLE_v10004641mg, CICLE_v10004645mg, CICLE_v10004649mg, CICLE_v10006792mg.
* Crotonoyl-CoA <=> (S)-3-Hydroxybutanoyl-CoA. (S)-3-Hydroxybutanoyl-CoA <=> Crotonoyl-CoA + H2O (R03026, EC 4.2.1.17). Catalysed by enoyl-CoA hydratase: CICLE_v10005645mg.
* (S)-3-Hydroxybutanoyl-CoA <=> Acetoacetyl-CoA. (S)-3-Hydroxybutanoyl-CoA + NADP+ <=> Acetoacetyl-CoA + NADPH + H+ (R01976, EC 1.1.1.157). Catalysed by 3-hydroxybutyryl-CoA dehydrogenase: CICLE_v10009049mg.
* 2-Oxoglutarate => 2-Hydroxyglutarate. 2-Hydroxyglutarate + FAD <=> 2-Oxoglutarate + FADH2 (R03534, EC 1.1.99.2). Catalysed by 2-hydroxyglutarate dehydrogenase: CICLE_v10011846mg.
* 4-Hydroxybutanoic acid <=> Succinate semialdehyde. 4-Hydroxybutanoic acid + NADP+ <=> Succinate semialdehyde + H+ + NADPH (R09281, EC 1.1.1.-). Catalysed by glyoxylate/succinic semialdehyde reductase: CICLE_v10016133mg, CICLE_v10025937mg.

## Compounds on the reference map, across all species
Pyruvate; Acetyl-CoA; L-Glutamate; 2-Oxoglutarate; Succinate; Succinyl-CoA; Fumarate; Methanol; Butanoyl-CoA; Acetoacetate; Acetone; Succinate semialdehyde; Butanoic acid; Acetoacetyl-CoA; 4-Aminobutanoate; (S)-3-Hydroxy-3-methylglutaryl-CoA; (R)-Malate; Diacetyl; (R)-Acetoin; Crotonoyl-CoA; 4-Hydroxybutanoic acid; (R)-3-Hydroxybutanoate; (S)-3-Hydroxybutanoyl-CoA; Maleic acid; Butanal; (S)-Acetoin; Propan-2-ol; Vinylacetyl-CoA; Glutaconyl-1-CoA; Butanoylphosphate; 2-Hydroxyglutarate; (R,R)-Butane-2,3-diol; (S,S)-Butane-2,3-diol; 2-Hydroxyglutaryl-CoA; (R)-3-Hydroxybutanoyl-CoA; (R)-3-((R)-3-Hydroxybutanoyloxy)butanoate; (S)-2-Acetolactate; 1-Butanol; Poly-beta-hydroxybutyrate; 3-Butynoate; 3-Butyn-1-al; 3-Butyn-1-ol; 4-Hydroxybutyryl-CoA; Methyl acetate; meso-2,3-Butanediol; Propane; Butane

## Modules complete in this genome
* GABA (gamma-Aminobutyrate) shunt (M00027)

## Related pathways
* Glycolysis / Gluconeogenesis; Citrate cycle (TCA cycle); Alanine, aspartate and glutamate metabolism; Arginine and proline metabolism; Pyruvate metabolism; Vitamin B6 metabolism
